Organism: Naumannella halotolerans. Proteins placed by automatic annotation (unreviewed entries).

Other members. Genes: CLV29_3005 (A0A4R7IYW7)

Pathway: acetoin degradation (ketone degradation) in Naumannella halotolerans.
